Glycine cleavage in Jeotgalibacillus malaysiensis

Genome GCF_000818095.1 (Bacilli); 5 of 5 orthologous groups present.

- GcvP1, Glycine cleavage system protein P (pyridoxal-binding), N-terminal domain (COG0403; EC 1.4.4.2): JMA_RS10370 (WP_039809646.1, 447 aa)
  N(6)-[(R)-lipoyl]-L-lysyl-[glycine-cleavage complex H protein] + glycine + H(+) = N(6)-[(R)-S(8)-aminomethyldihydrolipoyl]-L-lysyl-[glycine-cleavage complex H protein] + CO2
- GcvP2, Glycine cleavage system protein P (pyridoxal-binding), C-terminal domain (COG1003; EC 1.4.4.2): JMA_RS10365 (WP_039809643.1, 491 aa)
  N(6)-[(R)-lipoyl]-L-lysyl-[glycine-cleavage complex H protein] + glycine + H(+) = N(6)-[(R)-S(8)-aminomethyldihydrolipoyl]-L-lysyl-[glycine-cleavage complex H protein] + CO2
- GcvT, Glycine cleavage system protein T (aminomethyltransferase) (COG0404; EC 2.1.2.10): JMA_RS10375 (WP_039809648.1, 365 aa)
  N(6)-[(R)-S(8)-aminomethyldihydrolipoyl]-L-lysyl-[protein] + (6S)-5,6,7,8-tetrahydrofolate = N(6)-[(R)-dihydrolipoyl]-L-lysyl-[protein] + (6R)-5,10-methylene-5,6,7,8-tetrahydrofolate + NH4(+)
- GcvH, Glycine cleavage system protein H (lipoate-binding) (COG0509): JMA_RS13000 (WP_039810781.1, 127 aa)
- Lpd, Dihydrolipoyl dehydrogenase (COG1249; EC 1.8.1.4): JMA_RS01300 (WP_039806441.1, 546 aa), JMA_RS04555 (WP_039807476.1, 456 aa), JMA_RS07565 (WP_039808616.1, 469 aa), JMA_RS09030 (WP_052268644.1, 489 aa), JMA_RS10190 (WP_039809580.1, 473 aa)
  N(6)-[(R)-dihydrolipoyl]-L-lysyl-[protein] + NAD(+) = N(6)-[(R)-lipoyl]-L-lysyl-[protein] + NADH + H(+)
